MapMan bin: Protein modification > phosphorylation > CK protein kinase superfamily
Species: Actinidia chinensis
Database: MapMan bin assignment (PLAZA 5.0)
Identifier: 18.4.4
Parent bin: Protein modification > phosphorylation
Child terms with annotated genes: Protein modification > phosphorylation > CK protein kinase superfamily > protein kinase (CKL) (16); Protein modification > phosphorylation > CK protein kinase superfamily > protein kinase (MLK) (11)

Protein modification > phosphorylation > CK protein kinase superfamily > protein kinase (CKL) (16):
Actinidia07309, Actinidia07402, Actinidia09532, Actinidia14671, Actinidia16952, Actinidia21774, Actinidia25241, Actinidia26045, Actinidia30153, Actinidia32162, Actinidia32664, Actinidia38456, Actinidia39098, Actinidia39708, Actinidia39909, Actinidia40045

Protein modification > phosphorylation > CK protein kinase superfamily > protein kinase (MLK) (11):
- Actinidia39138
- Actinidia26070
- Actinidia22084
- Actinidia32699
- Actinidia32700
- Actinidia06297
- Actinidia39364
- Actinidia09004
- Actinidia21706
- Actinidia01183
- Actinidia06858
